L-lysine degradation via saccharopine pathway in Stutzerimonas kirkiae

Class: Amino-acid degradation. Proteins placed by automatic annotation (unreviewed entries).

Sub-pathway: glutaryl-CoA from L-lysine
Step 6 of 6: dihydrolipoyllysine-residue succinyltransferase (EC 2.3.1.61). Genes: DNJ96_00010 (A0A4Q9RDI8)
  N(6)-[(R)-dihydrolipoyl]-L-lysyl-[protein] + succinyl-CoA = N(6)-[(R)-S(8)-succinyldihydrolipoyl]-L-lysyl-[protein] + CoA [RHEA:15213]
